# Photosynthesis > photophosphorylation > photosystem II > LHC-related protein groups

Organism: Cyanidioschyzon merolae
Source: MapMan bin assignment (Mercator4 X4, Ensembl Plants 39)

Photosynthesis > photophosphorylation > photosystem II > LHC-related protein groups > one-helix LHC-related protein group (2):
ycf17, CYME_CMP191C

Identifier: 1.1.1.6
Parent bin: Photosynthesis > photophosphorylation > photosystem II
Child terms with annotated genes: Photosynthesis > photophosphorylation > photosystem II > LHC-related protein groups > one-helix LHC-related protein group (2)
